MapMan bin: RNA biosynthesis > transcriptional regulation > transcription factor (EIL)
Species: Oryza alta
Database: MapMan bin assignment (PLAZA 5.0)
Identifier: 15.5.11
Parent bin: RNA biosynthesis > transcriptional regulation

Genes assigned to this bin (10):
GWHGAZTO019165, GWHGAZTO029884, GWHGAZTO049254, GWHGAZTO052053, GWHGAZTO070775, GWHGAZTO073974, GWHGAZTO079572, GWHGAZTO081270, GWHGAZTO093118, GWHGAZTO095881
